AMP biosynthesis via salvage pathway in Pseudogymnoascus destructans 20631-21

Class: Purine metabolism. Proteins placed by automatic annotation (unreviewed entries).

Sub-pathway: AMP from adenine
Step 1 of 1: adenine phosphoribosyltransferase (EC 2.4.2.7). Genes: GMDG_07308 (L8FWJ8)
  AMP + diphosphate = 5-phospho-alpha-D-ribose 1-diphosphate + adenine [RHEA:16609]

Sub-pathway: AMP from adenosine
Step 1 of 1: adenosine kinase (EC 2.7.1.20). Genes: GMDG_00785 (L8GBB2)
  adenosine + ATP = AMP + ADP + H(+) [RHEA:20824]
